# Vitamin B6 metabolism - Blastococcus sp. PRF04-17
KEGG pathway blap00750
Organism: Blastococcus sp. PRF04-17 (Prokaryotes > Bacteria > Actinomycetota > Blastococcus)
Projected from a reference pathway through KEGG orthologs, so not all of it need apply to this organism.
Class: Metabolism > Metabolism of cofactors and vitamins

[Reactions]
- 2-Oxo-3-hydroxy-4-phosphobutanoate <=> O-Phospho-4-hydroxy-L-threonine. O-Phospho-4-hydroxy-L-threonine + 2-Oxoglutarate <=> 2-Oxo-3-hydroxy-4-phosphobutanoate + L-Glutamate (R05085, EC 2.6.1.52). Catalysed by phosphoserine aminotransferase: serC (MVA48_12355).
- Pyridoxine phosphate => Pyridoxal phosphate. Pyridoxine phosphate + Oxygen <=> Hydrogen peroxide + Pyridoxal phosphate (R00278, EC 1.4.3.5). Catalysed by pyridoxamine 5'-phosphate oxidase: pdxH (MVA48_12340).
- D-Ribose 5-phosphate + D-Glyceraldehyde 3-phosphate + L-Glutamine => Pyridoxal phosphate. D-Ribose 5-phosphate + D-Glyceraldehyde 3-phosphate + L-Glutamine <=> Pyridoxal phosphate + L-Glutamate + 3 H2O + Orthophosphate (R10089, EC 4.3.3.6). Catalysed by pyridoxal 5'-phosphate synthase pdxS subunit: pdxS (MVA48_05445); pyridoxal 5'-phosphate synthase pdxT subunit: pdxT (MVA48_05430).
- O-Phospho-4-hydroxy-L-threonine => 4-Hydroxy-L-threonine. O-Phospho-4-hydroxy-L-threonine + H2O <=> 4-Hydroxy-L-threonine + Orthophosphate (R05086, EC 4.2.3.1). Catalysed by threonine synthase: thrC (MVA48_12585), thrC (MVA48_20980).
- Pyridoxine <=> Pyridoxal. Pyridoxine + NADP+ <=> Pyridoxal + NADPH + H+ (R01708, EC 1.1.1.65). Catalysed by pyridoxine 4-dehydrogenase: MVA48_09395.
- Pyridoxine <=> Pyridoxal. Pyridoxine + Oxygen <=> Pyridoxal + Hydrogen peroxide (R01711, EC 1.4.3.5). Catalysed by pyridoxamine 5'-phosphate oxidase: pdxH.
- Pyridoxamine phosphate => Pyridoxal phosphate. Pyridoxamine phosphate + H2O + Oxygen <=> Pyridoxal phosphate + Ammonia + Hydrogen peroxide (R00277, EC 1.4.3.5). Catalysed by pyridoxamine 5'-phosphate oxidase: pdxH.
- Pyridoxamine <=> Pyridoxal. Pyridoxamine + H2O + Oxygen <=> Pyridoxal + Ammonia + Hydrogen peroxide (R01710, EC 1.4.3.5). Catalysed by pyridoxamine 5'-phosphate oxidase: pdxH.

[Modules complete in this genome]
- Pyridoxal phosphate biosynthesis, R5P + glyceraldehyde-3P + glutamine => pyridoxal-P (M00916)
